Organism: Pectinatus brassicae. Proteins placed by automatic annotation (unreviewed entries).

Sub-pathway: L-serine from 3-phospho-D-glycerate
Step 1 of 3: phosphoglycerate dehydrogenase (EC 1.1.1.95); 2-oxoglutarate reductase (EC 1.1.1.399). Genes: HNR32_000596 (A0A840UCM4)
  (2R)-3-phosphoglycerate + NAD(+) = 3-phosphooxypyruvate + NADH + H(+) [RHEA:12641]
  (R)-2-hydroxyglutarate + NAD(+) = 2-oxoglutarate + NADH + H(+) [RHEA:49612]
Step 2 of 3: phosphoserine transaminase (EC 2.6.1.52). Genes: serC (HNR32_000778, A0A840UEW3)
  O-phospho-L-serine + 2-oxoglutarate = 3-phosphooxypyruvate + L-glutamate [RHEA:14329]
  4-(phosphooxy)-L-threonine + 2-oxoglutarate = (R)-3-hydroxy-2-oxo-4-phosphooxybutanoate + L-glutamate [RHEA:16573]

Pathway: L-serine biosynthesis (amino-acid biosynthesis) in Pectinatus brassicae.
